Organism: Zea mays NC358
Source: MaizeGDB_E2P2_NC358 E2P2 pathway table (computationally predicted pathway/genome database)

Reaction steps:
1. 2 superoxide + 2 H+ => hydrogen peroxide + dioxygen (EC 1.15.1.1; location: periplasm (sensu Gram-negative Bacteria), cytosol)
   enzyme: superoxide dismutase, encoded by Zm00037ab009210, Zm00037ab017250, Zm00037ab039050, Zm00037ab133610, Zm00037ab213430, Zm00037ab274690, Zm00037ab286690, Zm00037ab286700, Zm00037ab289410, Zm00037ab334160, Zm00037ab350980, Zm00037ab381500, Zm00037ab383050, Zm00037ab398140, Zm00037ab416400, Zm00037ab425080
2. 2 hydrogen peroxide => 2 H2O + dioxygen (EC 1.11.1.6, 1.11.1.21; location: periplasm (sensu Gram-negative Bacteria), cytosol)
   no enzyme is linked to this step in the database
3. hydrogen peroxide + Fe2+ => hydroxyl radical + OH- + Fe3+ (spontaneous)
   follows step 1
4. 2 glutathione + hydrogen peroxide => glutathione disulfide + 2 H2O (EC 1.11.1.9)
   enzyme: glutathione peroxidase, encoded by Zm00037ab016630, Zm00037ab074360, Zm00037ab188330, Zm00037ab397770, Zm00037ab434020
   follows step 1

Genes (21): Zm00037ab009210, Zm00037ab017250, Zm00037ab039050, Zm00037ab133610, Zm00037ab213430, Zm00037ab274690, Zm00037ab286690, Zm00037ab286700, Zm00037ab289410, Zm00037ab334160, Zm00037ab350980, Zm00037ab381500, Zm00037ab383050, Zm00037ab398140, Zm00037ab416400, Zm00037ab425080, Zm00037ab016630, Zm00037ab074360, Zm00037ab188330, Zm00037ab397770, Zm00037ab434020

The pathway described above is: reactive oxygen species degradation

Identifier: DETOX1-PWY-1
Synonyms: removal of superoxide radicals
Pathway class: Reactive Oxygen Species Degradation
Sub-pathways: superoxide radicals degradation
Evidence in the reference record: computational
